Organism: Vibrio xiamenensis. Proteins placed by automatic annotation (unreviewed entries).

Sub-pathway: L-threonine from L-aspartate
Step 1 of 5: aspartate kinase (EC 2.7.2.4). Genes: SAMN04488136_1144 (A0A1G8BQW1), SAMN04488136_11481 (A0A1G8BWA8)
  L-aspartate + ATP = 4-phospho-L-aspartate + ADP [RHEA:23776]
Step 1 of 5: aspartate kinase (EC 2.7.2.4); homoserine dehydrogenase (EC 1.1.1.3). Genes: SAMN04488136_11246 (A0A1G8AZZ8), SAMN04488136_12712 (A0A1G8EWH4)
  L-aspartate + ATP = 4-phospho-L-aspartate + ADP [RHEA:23776]
  L-homoserine + NAD(+) = L-aspartate 4-semialdehyde + NADH + H(+) [RHEA:15757]
  L-homoserine + NADP(+) = L-aspartate 4-semialdehyde + NADPH + H(+) [RHEA:15761]
Step 2 of 5: aspartate-semialdehyde dehydrogenase (EC 1.2.1.11). Genes: asd (SAMN04488136_107156, A0A1G7ZEP5), asd (SAMN04488136_118113, A0A1G8D6M7)
  L-aspartate 4-semialdehyde + phosphate + NADP(+) = 4-phospho-L-aspartate + NADPH + H(+) [RHEA:24284]
Step 4 of 5: homoserine kinase (EC 2.7.1.39). Genes: thrB (SAMN04488136_11247, A0A1G8B084)
  L-homoserine + ATP = O-phospho-L-homoserine + ADP + H(+) [RHEA:13985]
Step 5 of 5: threonine synthase (EC 4.2.3.1). Genes: SAMN04488136_11248 (A0A1G8B094)
  O-phospho-L-homoserine + H2O = L-threonine + phosphate [RHEA:10840]

Pathway: L-threonine biosynthesis (amino-acid biosynthesis) in Vibrio xiamenensis.
